Organism: Candidatus Termititenax dinenymphae. Proteins placed by automatic annotation (unreviewed entries).

Sub-pathway: isopentenyl diphosphate from 1-deoxy-D-xylulose 5-phosphate
Step 3 of 6: 4-(cytidine 5'-diphospho)-2-C-methyl-D-erythritol kinase (EC 2.7.1.148). Genes: ispE (RDn1_120, A0A388TKN4)
  4-CDP-2-C-methyl-D-erythritol + ATP = 4-CDP-2-C-methyl-D-erythritol 2-phosphate + ADP + H(+) [RHEA:18437]

Pathway: isopentenyl diphosphate biosynthesis via DXP pathway (isoprenoid biosynthesis) in Candidatus Termititenax dinenymphae.
